Pathway: Carbon fixation in photosynthetic organisms - Mesomycoplasma moatsii
KEGG pathway mmoa00710
Organism: Mesomycoplasma moatsii (Prokaryotes > Bacteria > Mycoplasmatota > Mesomycoplasma)
Projected from a reference pathway through KEGG orthologs, so not all of it need apply to this organism.
Only part of this genome's gene assignments is listed here.
Class: Metabolism > Energy metabolism

Reactions
- 3-Phospho-D-glycerate => 3-Phospho-D-glyceroyl phosphate. ATP + 3-Phospho-D-glycerate <=> ADP + 3-Phospho-D-glyceroyl phosphate (R01512, EC 2.7.2.3). Catalysed by phosphoglycerate kinase: V5E84_02475.
- 3-Phospho-D-glyceroyl phosphate => D-Glyceraldehyde 3-phosphate. D-Glyceraldehyde 3-phosphate + Orthophosphate + NAD+ <=> 3-Phospho-D-glyceroyl phosphate + NADH + H+ (R01061, EC 1.2.1.12). Catalysed by glyceraldehyde 3-phosphate dehydrogenase (phosphorylating): gap (V5E84_01725).
- D-Glyceraldehyde 3-phosphate <=> Glycerone phosphate (R01015, EC 5.3.1.1). Catalysed by triosephosphate isomerase (TIM): tpiA (V5E84_00490).
- D-Glyceraldehyde 3-phosphate + Glycerone phosphate => D-Fructose 1,6-bisphosphate. D-Fructose 1,6-bisphosphate <=> Glycerone phosphate + D-Glyceraldehyde 3-phosphate (R01068, EC 4.1.2.13). Catalysed by fructose-bisphosphate aldolase, class II: fba (V5E84_02220).
- D-Fructose 6-phosphate + D-Glyceraldehyde 3-phosphate <=> D-Erythrose 4-phosphate + D-Xylulose 5-phosphate (R01067, EC 2.2.1.1). Catalysed by transketolase: tkt (V5E84_01855).
- D-Erythrose 4-phosphate + Glycerone phosphate => Sedoheptulose 1,7-bisphosphate. Sedoheptulose 1,7-bisphosphate <=> Glycerone phosphate + D-Erythrose 4-phosphate (R01829, EC 4.1.2.13). Catalysed by fructose-bisphosphate aldolase, class II: fba.
- Sedoheptulose 7-phosphate + D-Glyceraldehyde 3-phosphate <=> D-Ribose 5-phosphate + D-Xylulose 5-phosphate (R01641, EC 2.2.1.1). Catalysed by transketolase: tkt.
